EMBL GEMs Beggiatoa leptomitiformis D 402: Glycerophospholipid metabolism
Organism: Beggiatoa leptomitiformis D 402
112 reactions and 16 genes.
The model file names no subsystems; reactions are grouped by the subsystem or pathway that their identifiers have in BiGG, VMH, KEGG or MetaCyc, so a group may be only a fragment of its pathway.

1. 2-acyl-glycerophospho-ethanolamine acyltransferase (n-C16:0), EC 2.3.1.40
   2-Acyl-sn-glycero-3-phosphoethanolamine (n-C16:0) + ATP + Hexadecanoate (n-C16:0) → AMP + Phosphatidylethanolamine (dihexadecanoyl, n-C16:0) + Diphosphate  (cytosol)
   Genes: WP_062148738.1 or WP_062155010.1

2. 2-acyl-glycerophospho-ethanolamine acyltransferase (n-C18:0), EC 2.3.1.40
   2-Acyl-sn-glycero-3-phosphoethanolamine (n-C18:0) + ATP + Octadecanoate (n-C18:0) → AMP + Phosphatidylethanolamine (dioctadecanoyl, n-C18:0) + Diphosphate  (cytosol)
   Genes: WP_062148738.1 or WP_062155010.1

3. Acyl-(acyl carrier protein):phosphate acyltransferase (C12:0)
   Dodecanoyl-ACP (n-C12:0ACP) + H+ + Phosphate → Acyl carrier protein + Dodecanoly-phosphate (n-C12:0)  (cytosol)
   Genes: WP_062154190.1 and WP_083991544.1

4. Acyl-phosphate:glycerol-3-phosphate acyltransferase (C12:0)
   Dodecanoly-phosphate (n-C12:0) + Glycerol 3-phosphate → 1-dodecanoyl-sn-glycerol 3-phosphate + H+ + Phosphate  (cytosol)
   Genes: WP_062152378.1

5. 1-tetradecanoyl-sn-glycerol 3-phosphate O-acyltransferase (n-C12:0), EC 2.3.1.51
   1-dodecanoyl-sn-glycerol 3-phosphate + Dodecanoyl-ACP (n-C12:0ACP) → Acyl carrier protein + 1,2-didodecanoyl-sn-glycerol 3-phosphate  (cytosol)
   Genes: WP_062151749.1 or WP_062153260.1

6. CDP-diacylglycerol synthetase (n-C12:0), EC 2.7.7.41
   CTP + H+ + 1,2-didodecanoyl-sn-glycerol 3-phosphate → CDP-1,2-didodecanoylglycerol + Diphosphate  (cytosol)
   Genes: WP_062154252.1

7. Phosphatidylglycerol synthase (n-C12:0), EC 2.7.8.5
   CDP-1,2-didodecanoylglycerol + Glycerol 3-phosphate → CMP + H+ + Phosphatidylglycerophosphate (didodecanoyl, n-C12:0)  (cytosol)
   Genes: WP_062148985.1

8. Phosphatidylglycerol phosphate phosphatase (n-C14:0), EC 3.1.3.27
   H2O + Phosphatidylglycerophosphate (didodecanoyl, n-C12:0) → Phosphatidylglycerol (didodecanoyl, n-C12:0) + Phosphate  (cytosol)

9. Phosphatidylserine syntase (n-C12:0), EC 2.7.8.8
   CDP-1,2-didodecanoylglycerol + L-Serine → CMP + H+ + Phosphatidylserine (didodecanoyl, n-C12:0)  (cytosol)
   Genes: WP_062154143.1

10. Phosphatidylserine decarboxylase (n-C12:0), EC 4.1.1.65
   H+ + Phosphatidylserine (didodecanoyl, n-C12:0) → CO2 + Phosphatidylethanolamine (didodecanoyl, n-C12:0)  (cytosol)
   Genes: WP_062147445.1

11. Acyl-(acyl carrier protein):phosphate acyltransferase (C14:0)
   H+ + Myristoyl-ACP (n-C14:0ACP) + Phosphate → Acyl carrier protein + Tetradecanoyl-phosphate (n-C14:0)  (cytosol)
   Genes: WP_062154190.1 and WP_083991544.1

12. Acyl-phosphate:glycerol-3-phosphate acyltransferase (C14:0)
   Glycerol 3-phosphate + Tetradecanoyl-phosphate (n-C14:0) → 1-tetradecanoyl-sn-glycerol 3-phosphate + H+ + Phosphate  (cytosol)
   Genes: WP_062152378.1

13. 1-tetradecanoyl-sn-glycerol 3-phosphate O-acyltransferase (n-C14:0), EC 2.3.1.51
   1-tetradecanoyl-sn-glycerol 3-phosphate + Myristoyl-ACP (n-C14:0ACP) → Acyl carrier protein + 1,2-ditetradecanoyl-sn-glycerol 3-phosphate  (cytosol)
   Genes: WP_062151749.1 or WP_062153260.1

14. CDP-diacylglycerol synthetase (n-C14:0), EC 2.7.7.41
   CTP + H+ + 1,2-ditetradecanoyl-sn-glycerol 3-phosphate → CDP-1,2-ditetradecanoylglycerol + Diphosphate  (cytosol)

15. Phosphatidylglycerol synthase (n-C14:0)
   CDP-1,2-ditetradecanoylglycerol + Glycerol 3-phosphate → CMP + H+ + Phosphatidylglycerophosphate (ditetradecanoyl, n-C14:0)  (cytosol)
   Genes: WP_062148985.1

16. Phosphatidylglycerol phosphate phosphatase (n-C14:0)
   H2O + Phosphatidylglycerophosphate (ditetradecanoyl, n-C14:0) → Phosphatidylglycerol (ditetradecanoyl, n-C14:0) + Phosphate  (cytosol)

17. Phosphatidylserine syntase (n-C14:0)
   CDP-1,2-ditetradecanoylglycerol + L-Serine → CMP + H+ + Phosphatidylserine (ditetradecanoyl, n-C14:0)  (cytosol)

18. Phosphatidylserine decarboxylase (n-C14:0)
   H+ + Phosphatidylserine (ditetradecanoyl, n-C14:0) → CO2 + Phosphatidylethanolamine (ditetradecanoyl, n-C14:0)  (cytosol)
   Genes: WP_062147445.1

19. Acyl-(acyl carrier protein):phosphate acyltransferase (C14:1)
   H+ + Phosphate + Cis-tetradec-7-enoyl-[acyl-carrier protein] (n-C14:1) → Acyl carrier protein + Tetradecanoyl-phosphate (n-C14:1)  (cytosol)
   Genes: WP_062154190.1 and WP_083991544.1

20. Acyl-phosphate:glycerol-3-phosphate acyltransferase (C14:1)
   Glycerol 3-phosphate + Tetradecanoyl-phosphate (n-C14:1) → 1-tetradec-7-enoyl-sn-glycerol 3-phosphate + H+ + Phosphate  (cytosol)
   Genes: WP_062152378.1

21. 1-tetradec-7-enoyl-sn-glycerol 3-phosphate O-acyltransferase (n-C14:1), EC 2.3.1.51
   1-tetradec-7-enoyl-sn-glycerol 3-phosphate + Cis-tetradec-7-enoyl-[acyl-carrier protein] (n-C14:1) → Acyl carrier protein + 1,2-ditetradec-7-enoyl-sn-glycerol 3-phosphate  (cytosol)
   Genes: WP_062151749.1 or WP_062153260.1

22. CDP-diacylglycerol synthetase (n-C14:1), EC 2.7.7.41
   CTP + H+ + 1,2-ditetradec-7-enoyl-sn-glycerol 3-phosphate → CDP-1,2-ditetradec-7-enoylglycerol + Diphosphate  (cytosol)

23. Phosphatidylglycerol synthase (n-C14:1)
   CDP-1,2-ditetradec-7-enoylglycerol + Glycerol 3-phosphate → CMP + H+ + Phosphatidylglycerophosphate (ditetradec-7-enoyl, n-C14:1)  (cytosol)
   Genes: WP_062148985.1

24. Phosphatidylglycerol phosphate phosphatase (n-C14:1)
   H2O + Phosphatidylglycerophosphate (ditetradec-7-enoyl, n-C14:1) → Phosphatidylglycerol (ditetradec-7-enoyl, n-C14:1) + Phosphate  (cytosol)

25. Phosphatidylserine syntase (n-C14:1)
   CDP-1,2-ditetradec-7-enoylglycerol + L-Serine → CMP + H+ + Phosphatidylserine (ditetradec-7-enoyl, n-C14:1)  (cytosol)

26. Phosphatidylserine decarboxylase (n-C14:1)
   H+ + Phosphatidylserine (ditetradec-7-enoyl, n-C14:1) → CO2 + Phosphatidylethanolamine (ditetradec-7-enoyl, n-C14:1)  (cytosol)
   Genes: WP_062147445.1

27. Acyl-(acyl carrier protein):phosphate acyltransferase (C16:0)
   H+ + Palmitoyl-ACP (n-C16:0ACP) + Phosphate → Acyl carrier protein + Hexadecanoyl-phosphate (n-C16:0)  (cytosol)
   Genes: WP_062154190.1 and WP_083991544.1

28. Acyl-phosphate:glycerol-3-phosphate acyltransferase (C16:0)
   Glycerol 3-phosphate + Hexadecanoyl-phosphate (n-C16:0) → 1-hexadecanoyl-sn-glycerol 3-phosphate + H+ + Phosphate  (cytosol)
   Genes: WP_062152378.1

29. 1-hexadecanoyl-sn-glycerol 3-phosphate O-acyltransferase (n-C16:0), EC 2.3.1.51
   1-hexadecanoyl-sn-glycerol 3-phosphate + Palmitoyl-ACP (n-C16:0ACP) → Acyl carrier protein + 1,2-dihexadecanoyl-sn-glycerol 3-phosphate  (cytosol)
   Genes: WP_062151749.1 or WP_062153260.1

30. CDP-diacylglycerol synthetase (n-C16:0), EC 2.7.7.41
   CTP + H+ + 1,2-dihexadecanoyl-sn-glycerol 3-phosphate → CDP-1,2-dihexadecanoylglycerol + Diphosphate  (cytosol)
   Genes: WP_062154252.1

31. Phosphatidylglycerol synthase (n-C16:0), EC 2.7.8.5
   CDP-1,2-dihexadecanoylglycerol + Glycerol 3-phosphate → CMP + H+ + Phosphatidylglycerophosphate (dihexadecanoyl, n-C16:0)  (cytosol)
   Genes: WP_062148985.1

32. Phosphatidylglycerol phosphate phosphatase (n-C16:0), EC 3.1.3.27
   H2O + Phosphatidylglycerophosphate (dihexadecanoyl, n-C16:0) → Phosphatidylglycerol (dihexadecanoyl, n-C16:0) + Phosphate  (cytosol)

33. Phosphatidylserine syntase (n-C16:0), EC 2.7.8.8
   CDP-1,2-dihexadecanoylglycerol + L-Serine → CMP + H+ + Phosphatidylserine (dihexadecanoyl, n-C16:0)  (cytosol)
   Genes: WP_062154143.1

34. Phosphatidylserine decarboxylase (n-C16:0), EC 4.1.1.65
   H+ + Phosphatidylserine (dihexadecanoyl, n-C16:0) → CO2 + Phosphatidylethanolamine (dihexadecanoyl, n-C16:0)  (cytosol)
   Genes: WP_062147445.1

35. Acyl-(acyl carrier protein):phosphate acyltransferase (C16:1)
   H+ + Cis-hexadec-9-enoyl-[acyl-carrier protein] (n-C16:1) + Phosphate → Acyl carrier protein + Hexadecanoyl-phosphate (n-C16:1)  (cytosol)
   Genes: WP_062154190.1 and WP_083991544.1

36. Acyl-phosphate:glycerol-3-phosphate acyltransferase (C16:1)
   Glycerol 3-phosphate + Hexadecanoyl-phosphate (n-C16:1) → 1-hexadec-9-enoyl-sn-glycerol 3-phosphate + H+ + Phosphate  (cytosol)
   Genes: WP_062152378.1

37. 1-hexadec-7-enoyl-sn-glycerol 3-phosphate O-acyltransferase (n-C16:1), EC 2.3.1.51
   1-hexadec-9-enoyl-sn-glycerol 3-phosphate + Cis-hexadec-9-enoyl-[acyl-carrier protein] (n-C16:1) → Acyl carrier protein + 1,2-dihexadec-9-enoyl-sn-glycerol 3-phosphate  (cytosol)
   Genes: WP_062151749.1 or WP_062153260.1

38. CDP-diacylglycerol synthetase (n-C16:1), EC 2.7.7.41
   CTP + H+ + 1,2-dihexadec-9-enoyl-sn-glycerol 3-phosphate → CDP-1,2-dihexadec-9-enoylglycerol + Diphosphate  (cytosol)
   Genes: WP_062154252.1

39. Phosphatidylglycerol synthase (n-C16:1), EC 2.7.8.5
   CDP-1,2-dihexadec-9-enoylglycerol + Glycerol 3-phosphate → CMP + H+ + Phosphatidylglycerophosphate (dihexadec-9-enoyl, n-C16:1)  (cytosol)
   Genes: WP_062148985.1

40. Phosphatidylglycerol phosphate phosphatase (n-C16:1), EC 3.1.3.27
   H2O + Phosphatidylglycerophosphate (dihexadec-9-enoyl, n-C16:1) → Phosphatidylglycerol (dihexadec-9-enoyl, n-C16:1) + Phosphate  (cytosol)

41. Phosphatidylserine syntase (n-C16:1), EC 2.7.8.8
   CDP-1,2-dihexadec-9-enoylglycerol + L-Serine → CMP + H+ + Phosphatidylserine (dihexadec-9-enoyl, n-C16:1)  (cytosol)
   Genes: WP_062154143.1

42. Phosphatidylserine decarboxylase (n-C16:1), EC 4.1.1.65
   H+ + Phosphatidylserine (dihexadec-9-enoyl, n-C16:1) → CO2 + Phosphatidylethanolamine (dihexadec-9enoyl, n-C16:1)  (cytosol)
   Genes: WP_062147445.1

43. Acyl-(acyl carrier protein):phosphate acyltransferase (C18:0)
   H+ + Octadecanoyl-ACP (n-C18:0ACP) + Phosphate → Acyl carrier protein + Octadecanoyl-phosphate (n-C18:0)  (cytosol)
   Genes: WP_062154190.1 and WP_083991544.1

44. Acyl-phosphate:glycerol-3-phosphate acyltransferase (C18:0)
   Glycerol 3-phosphate + Octadecanoyl-phosphate (n-C18:0) → 1-octadecanoyl-sn-glycerol 3-phosphate + H+ + Phosphate  (cytosol)
   Genes: WP_062152378.1

45. 1-octadecanoyl-sn-glycerol 3-phosphate O-acyltransferase (n-C18:0), EC 2.3.1.51
   1-octadecanoyl-sn-glycerol 3-phosphate + Octadecanoyl-ACP (n-C18:0ACP) → Acyl carrier protein + 1,2-dioctadecanoyl-sn-glycerol 3-phosphate  (cytosol)
   Genes: WP_062151749.1 or WP_062153260.1

46. CDP-diacylglycerol synthetase (n-C18:0), EC 2.7.7.41
   CTP + H+ + 1,2-dioctadecanoyl-sn-glycerol 3-phosphate → CDP-1,2-dioctadecanoylglycerol + Diphosphate  (cytosol)
   Genes: WP_062154252.1

47. Phosphatidylglycerol synthase (n-C18:0), EC 2.7.8.5
   CDP-1,2-dioctadecanoylglycerol + Glycerol 3-phosphate → CMP + H+ + Phosphatidylglycerophosphate (dioctadecanoyl, n-C18:0)  (cytosol)
   Genes: WP_062148985.1

48. Phosphatidylglycerol phosphate phosphatase (n-C18:0), EC 3.1.3.27
   H2O + Phosphatidylglycerophosphate (dioctadecanoyl, n-C18:0) → Phosphatidylglycerol (dioctadecanoyl, n-C18:0) + Phosphate  (cytosol)

49. Phosphatidylserine syntase (n-C18:0), EC 2.7.8.8
   CDP-1,2-dioctadecanoylglycerol + L-Serine → CMP + H+ + Phosphatidylserine (dioctadecanoyl, n-C18:0)  (cytosol)
   Genes: WP_062154143.1

50. Phosphatidylserine decarboxylase (n-C18:0), EC 4.1.1.65
   H+ + Phosphatidylserine (dioctadecanoyl, n-C18:0) → CO2 + Phosphatidylethanolamine (dioctadecanoyl, n-C18:0)  (cytosol)
   Genes: WP_062147445.1

51. Acyl-(acyl carrier protein):phosphate acyltransferase (C18:1)
   H+ + Cis-octadec-11-enoyl-[acyl-carrier protein] (n-C18:1) + Phosphate → Acyl carrier protein + Octadecanoyl-phosphate (n-C18:1)  (cytosol)
   Genes: WP_062154190.1 and WP_083991544.1

52. Acyl-phosphate:glycerol-3-phosphate acyltransferase (C18:1)
   Glycerol 3-phosphate + Octadecanoyl-phosphate (n-C18:1) → 1-octadec-11-enoyl-sn-glycerol 3-phosphate + H+ + Phosphate  (cytosol)
   Genes: WP_062152378.1

53. 1-octadec-7-enoyl-sn-glycerol 3-phosphate O-acyltransferase (n-C18:1), EC 2.3.1.51
   1-octadec-11-enoyl-sn-glycerol 3-phosphate + Cis-octadec-11-enoyl-[acyl-carrier protein] (n-C18:1) → Acyl carrier protein + 1,2-dioctadec-11-enoyl-sn-glycerol 3-phosphate  (cytosol)
   Genes: WP_062151749.1 or WP_062153260.1

54. CDP-diacylglycerol synthetase (n-C18:1), EC 2.7.7.41
   CTP + H+ + 1,2-dioctadec-11-enoyl-sn-glycerol 3-phosphate → CDP-1,2-dioctadec-11-enoylglycerol + Diphosphate  (cytosol)
   Genes: WP_062154252.1

55. Phosphatidylglycerol synthase (n-C18:1), EC 2.7.8.5
   CDP-1,2-dioctadec-11-enoylglycerol + Glycerol 3-phosphate → CMP + H+ + Phosphatidylglycerophosphate (dioctadec-11-enoyl, n-C18:1)  (cytosol)
   Genes: WP_062148985.1

56. Phosphatidylglycerol phosphate phosphatase (n-C18:1), EC 3.1.3.27
   H2O + Phosphatidylglycerophosphate (dioctadec-11-enoyl, n-C18:1) → Phosphatidylglycerol (dioctadec-11-enoyl, n-C18:1) + Phosphate  (cytosol)

57. Phosphatidylserine syntase (n-C18:1), EC 2.7.8.8
   CDP-1,2-dioctadec-11-enoylglycerol + L-Serine → CMP + H+ + Phosphatidylserine (dioctadec-11-enoyl, n-C18:1)  (cytosol)
   Genes: WP_062154143.1

58. Phosphatidylserine decarboxylase (n-C18:1), EC 4.1.1.65
   H+ + Phosphatidylserine (dioctadec-11-enoyl, n-C18:1) → CO2 + Phosphatidylethanolamine (dioctadec-11-enoyl, n-C18:1)  (cytosol)
   Genes: WP_062147445.1

59. Glycerol-3-phosphate dehydrogenase (NADP), EC 1.1.1.94
   Dihydroxyacetone phosphate + H+ + NADPH → Glycerol 3-phosphate + NADP+  (cytosol)
   Genes: WP_062151661.1

60. Glycerophosphodiester phosphodiesterase (Glycerophosphoethanolamine), EC 3.1.4.46
   Sn-Glycero-3-phosphoethanolamine + H2O → Ethanolamine + Glycerol 3-phosphate + H+  (cytosol)
   Genes: WP_062148491.1 or WP_062148855.1

61. Glycerophosphodiester phosphodiesterase (Glycerophosphoglycerol), EC 3.1.4.46
   Glycerophosphoglycerol + H2O → Glycerol + Glycerol 3-phosphate + H+  (cytosol)
   Genes: WP_062148855.1

62. Phosphatidylglycerol phosphate phosphatase (periplasm, n-C14:0), EC 3.1.3.27
   H2O + Phosphatidylglycerophosphate (didodecanoyl, n-C12:0) → Phosphatidylglycerol (didodecanoyl, n-C12:0) + Phosphate  (periplasm)

63. Cardiolipin synthase (periplasmic, n-C12:0)
   2 Phosphatidylglycerol (didodecanoyl, n-C12:0) ⇌ Cardiolipin (tetradodecanoyl, n-C12:0) + Glycerol  (periplasm)
   Genes: WP_062154004.1

64. Cardiolipin hydrolase (periplasm, n-C12:0)
   Cardiolipin (tetradodecanoyl, n-C12:0) + H2O → H+ + 1,2-didodecanoyl-sn-glycerol 3-phosphate + Phosphatidylglycerol (didodecanoyl, n-C12:0)  (periplasm)

65. Phospholipase A2 (phosphatidate, n-C12:0) (periplasm), EC 3.1.1.4
   H2O + 1,2-didodecanoyl-sn-glycerol 3-phosphate → 1-dodecanoyl-sn-glycerol 3-phosphate + Dodecanoate (n-C12:0) + H+  (periplasm)

66. Lysophospholipase L1 (2-acylglycerophosphotidate, n-C12:0) (periplasm), EC 3.1.1.5
   1-dodecanoyl-sn-glycerol 3-phosphate + H2O → Dodecanoate (n-C12:0) + Glycerol 3-phosphate + H+  (periplasm)
   Genes: WP_062149893.1

67. Phospholipase A2 (phosphatidylglycerol, n-C12:0) (periplasm)
   H2O + Phosphatidylglycerol (didodecanoyl, n-C12:0) → 1-Acyl-sn-glycero-3-phosphoglycerol (n-C12:0) + Dodecanoate (n-C12:0) + H+  (periplasm)

68. Lysophospholipase L1 (2-acylglycerophosphoglycerol, n-C12:0) (periplasm)
   1-Acyl-sn-glycero-3-phosphoglycerol (n-C12:0) + H2O → Dodecanoate (n-C12:0) + Glycerophosphoglycerol + H+  (periplasm)
   Genes: WP_062149893.1

69. Cardiolipin synthase (periplasmic, n-C14:0)
   2 Phosphatidylglycerol (ditetradecanoyl, n-C14:0) ⇌ Cardiolipin (tetratetradecanoyl, n-C14:0) + Glycerol  (periplasm)
   Genes: WP_062154004.1

70. Cardiolipin hydrolase (periplasm, n-C14:0)
   Cardiolipin (tetratetradecanoyl, n-C14:0) + H2O → H+ + 1,2-ditetradecanoyl-sn-glycerol 3-phosphate + Phosphatidylglycerol (ditetradecanoyl, n-C14:0)  (periplasm)

71. Phospholipase A2 (phosphatidate, n-C14:0) (periplasm), EC 3.1.1.4
   H2O + 1,2-ditetradecanoyl-sn-glycerol 3-phosphate → 1-tetradecanoyl-sn-glycerol 3-phosphate + H+ + Tetradecanoate (n-C14:0)  (periplasm)

72. Lysophospholipase L1 (2-acylglycerophosphotidate, n-C14:0) (periplasm), EC 3.1.1.5
   1-tetradecanoyl-sn-glycerol 3-phosphate + H2O → Glycerol 3-phosphate + H+ + Tetradecanoate (n-C14:0)  (periplasm)
   Genes: WP_062149893.1

73. Cardiolipin synthase (periplasmic, n-C14:1)
   2 Phosphatidylglycerol (ditetradec-7-enoyl, n-C14:1) ⇌ Cardiolipin (tetratetradec-7-enoyl, n-C14:1) + Glycerol  (periplasm)
   Genes: WP_062154004.1

74. Cardiolipin hydrolase (periplasm, n-C14:1)
   Cardiolipin (tetratetradec-7-enoyl, n-C14:1) + H2O → H+ + 1,2-ditetradec-7-enoyl-sn-glycerol 3-phosphate + Phosphatidylglycerol (ditetradec-7-enoyl, n-C14:1)  (periplasm)

75. Phospholipase A2 (phosphatidate, n-C14:1) (periplasm), EC 3.1.1.4
   H2O + 1,2-ditetradec-7-enoyl-sn-glycerol 3-phosphate → 1-tetradec-7-enoyl-sn-glycerol 3-phosphate + H+ + Tetradecenoate (n-C14:1)  (periplasm)

76. Lysophospholipase L1 (2-acylglycerophosphotidate, n-C14:1) (periplasm), EC 3.1.1.5
   1-tetradec-7-enoyl-sn-glycerol 3-phosphate + H2O → Glycerol 3-phosphate + H+ + Tetradecenoate (n-C14:1)  (periplasm)
   Genes: WP_062149893.1

77. Cardiolipin synthase (periplasmic, n-C16:0)
   2 Phosphatidylglycerol (dihexadecanoyl, n-C16:0) ⇌ Cardiolipin (tetrahexadecanoyl, n-C16:0) + Glycerol  (periplasm)
   Genes: WP_062154004.1

78. Cardiolipin hydrolase (periplasm, n-C16:0)
   Cardiolipin (tetrahexadecanoyl, n-C16:0) + H2O → H+ + 1,2-dihexadecanoyl-sn-glycerol 3-phosphate + Phosphatidylglycerol (dihexadecanoyl, n-C16:0)  (periplasm)

79. Phospholipase A2 (phosphatidate, n-C16:0) (periplasm), EC 3.1.1.4
   H2O + 1,2-dihexadecanoyl-sn-glycerol 3-phosphate → 1-hexadecanoyl-sn-glycerol 3-phosphate + H+ + Hexadecanoate (n-C16:0)  (periplasm)

80. Lysophospholipase L1 (2-acylglycerophosphotidate, n-C16:0) (periplasm), EC 3.1.1.5
   1-hexadecanoyl-sn-glycerol 3-phosphate + H2O → Glycerol 3-phosphate + H+ + Hexadecanoate (n-C16:0)  (periplasm)
   Genes: WP_062149893.1

81. Cardiolipin synthase (periplasmic, n-C16:1)
   2 Phosphatidylglycerol (dihexadec-9-enoyl, n-C16:1) ⇌ Cardiolipin (tetrahexadec-9-enoyl, n-C16:1) + Glycerol  (periplasm)
   Genes: WP_062154004.1

82. Cardiolipin hydrolase (periplasm, n-C16:1)
   Cardiolipin (tetrahexadec-9-enoyl, n-C16:1) + H2O → H+ + 1,2-dihexadec-9-enoyl-sn-glycerol 3-phosphate + Phosphatidylglycerol (dihexadec-9-enoyl, n-C16:1)  (periplasm)

83. Phospholipase A2 (phosphatidate, n-C16:1) (periplasm)
   H2O + 1,2-dihexadec-9-enoyl-sn-glycerol 3-phosphate → 1-hexadec-9-enoyl-sn-glycerol 3-phosphate + H+ + Hexadecenoate (n-C16:1)  (periplasm)

84. Lysophospholipase L1 (2-acylglycerophosphotidate, n-C16:1) (periplasm)
   1-hexadec-9-enoyl-sn-glycerol 3-phosphate + H2O → Glycerol 3-phosphate + H+ + Hexadecenoate (n-C16:1)  (periplasm)
   Genes: WP_062149893.1

85. Cardiolipin synthase (periplasmic, n-C18:0)
   2 Phosphatidylglycerol (dioctadecanoyl, n-C18:0) ⇌ Cardiolipin (tetraoctadecanoyl, n-C18:0) + Glycerol  (periplasm)
   Genes: WP_062154004.1

86. Cardiolipin hydrolase (periplasm, n-C18:0)
   Cardiolipin (tetraoctadecanoyl, n-C18:0) + H2O → H+ + 1,2-dioctadecanoyl-sn-glycerol 3-phosphate + Phosphatidylglycerol (dioctadecanoyl, n-C18:0)  (periplasm)

87. Phospholipase A2 (phosphatidate, n-C18:0) (periplasm), EC 3.1.1.4
   H2O + 1,2-dioctadecanoyl-sn-glycerol 3-phosphate → 1-octadecanoyl-sn-glycerol 3-phosphate + H+ + Octadecanoate (n-C18:0)  (periplasm)

88. Lysophospholipase L1 (2-acylglycerophosphotidate, n-C18:0) (periplasm), EC 3.1.1.5
   1-octadecanoyl-sn-glycerol 3-phosphate + H2O → Glycerol 3-phosphate + H+ + Octadecanoate (n-C18:0)  (periplasm)
   Genes: WP_062149893.1

89. Cardiolipin synthase (periplasmic, n-C18:1)
   2 Phosphatidylglycerol (dioctadec-11-enoyl, n-C18:1) ⇌ Cardiolipin (tetraoctadec-11-enoyl, n-C18:1) + Glycerol  (periplasm)
   Genes: WP_062154004.1

90. Cardiolipin hydrolase (periplasm, n-C18:1)
   Cardiolipin (tetraoctadec-11-enoyl, n-C18:1) + H2O → H+ + 1,2-dioctadec-11-enoyl-sn-glycerol 3-phosphate + Phosphatidylglycerol (dioctadec-11-enoyl, n-C18:1)  (periplasm)

91. Phospholipase A2 (phosphatidate, n-C18:1) (periplasm)
   H2O + 1,2-dioctadec-11-enoyl-sn-glycerol 3-phosphate → 1-octadec-11-enoyl-sn-glycerol 3-phosphate + H+ + Octadecenoate (n-C18:1)  (periplasm)

92. Lysophospholipase L1 (2-acylglycerophosphotidate, n-C18:1) (periplasm)
   1-octadec-11-enoyl-sn-glycerol 3-phosphate + H2O → Glycerol 3-phosphate + H+ + Octadecenoate (n-C18:1)  (periplasm)
   Genes: WP_062149893.1

93. Phosphatidylglycerol phosphate phosphatase (periplasm, n-C14:0)
   H2O + Phosphatidylglycerophosphate (ditetradecanoyl, n-C14:0) → Phosphatidylglycerol (ditetradecanoyl, n-C14:0) + Phosphate  (periplasm)

94. Phosphatidylglycerol phosphate phosphatase (periplasm, n-C14:1)
   H2O + Phosphatidylglycerophosphate (ditetradec-7-enoyl, n-C14:1) → Phosphatidylglycerol (ditetradec-7-enoyl, n-C14:1) + Phosphate  (periplasm)

95. Phosphatidylglycerol phosphate phosphatase (periplasm, n-C16:0), EC 3.1.3.27
   H2O + Phosphatidylglycerophosphate (dihexadecanoyl, n-C16:0) → Phosphatidylglycerol (dihexadecanoyl, n-C16:0) + Phosphate  (periplasm)

96. Phosphatidylglycerol phosphate phosphatase (periplasm, n-C16:1), EC 3.1.3.27
   H2O + Phosphatidylglycerophosphate (dihexadec-9-enoyl, n-C16:1) → Phosphatidylglycerol (dihexadec-9-enoyl, n-C16:1) + Phosphate  (periplasm)

97. Phosphatidylglycerol phosphate phosphatase (periplasm, n-C18:0), EC 3.1.3.27
   H2O + Phosphatidylglycerophosphate (dioctadecanoyl, n-C18:0) → Phosphatidylglycerol (dioctadecanoyl, n-C18:0) + Phosphate  (periplasm)

98. Phosphatidylglycerol phosphate phosphatase (periplasm, n-C18:1), EC 3.1.3.27
   H2O + Phosphatidylglycerophosphate (dioctadec-11-enoyl, n-C18:1) → Phosphatidylglycerol (dioctadec-11-enoyl, n-C18:1) + Phosphate  (periplasm)

99. Phospholipase A2 (phosphatidylethanolamine, n-C12:0) (periplasm)
   H2O + Phosphatidylethanolamine (didodecanoyl, n-C12:0) → 1-Acyl-sn-glycero-3-phosphoethanolamine (n-C12:0) + Dodecanoate (n-C12:0) + H+  (periplasm)

100. Lysophospholipase L1 (2-acylglycerophosphoethanolamine, n-C12:0) (periplasm)
   1-Acyl-sn-glycero-3-phosphoethanolamine (n-C12:0) + H2O → Dodecanoate (n-C12:0) + Sn-Glycero-3-phosphoethanolamine + H+  (periplasm)
   Genes: WP_062149893.1

101. Phospholipase A2 (phosphatidylethanolamine, n-C14:0) (periplasm)
   H2O + Phosphatidylethanolamine (ditetradecanoyl, n-C14:0) → 1-Acyl-sn-glycero-3-phosphoethanolamine (n-C14:0) + H+ + Tetradecanoate (n-C14:0)  (periplasm)

102. Lysophospholipase L1 (2-acylglycerophosphoethanolamine, n-C14:0) (periplasm)
   1-Acyl-sn-glycero-3-phosphoethanolamine (n-C14:0) + H2O → Sn-Glycero-3-phosphoethanolamine + H+ + Tetradecanoate (n-C14:0)  (periplasm)
   Genes: WP_062149893.1

103. Phospholipase A2 (phosphatidylethanolamine, n-C14:1) (periplasm)
   H2O + Phosphatidylethanolamine (ditetradec-7-enoyl, n-C14:1) → 1-Acyl-sn-glycero-3-phosphoethanolamine (n-C14:1) + H+ + Tetradecenoate (n-C14:1)  (periplasm)

104. Lysophospholipase L1 (2-acylglycerophosphoethanolamine, n-C14:1) (periplasm)
   1-Acyl-sn-glycero-3-phosphoethanolamine (n-C14:1) + H2O → Sn-Glycero-3-phosphoethanolamine + H+ + Tetradecenoate (n-C14:1)  (periplasm)
   Genes: WP_062149893.1

105. Phospholipase A2 (phosphatidylethanolamine, n-C16:0) (periplasm)
   H2O + Phosphatidylethanolamine (dihexadecanoyl, n-C16:0) → 1-Acyl-sn-glycero-3-phosphoethanolamine (n-C16:0) + H+ + Hexadecanoate (n-C16:0)  (periplasm)

106. Lysophospholipase L1 (2-acylglycerophosphoethanolamine, n-C16:0) (periplasm)
   1-Acyl-sn-glycero-3-phosphoethanolamine (n-C16:0) + H2O → Sn-Glycero-3-phosphoethanolamine + H+ + Hexadecanoate (n-C16:0)  (periplasm)
   Genes: WP_062149893.1

107. Phospholipase A2 (phosphatidylethanolamine, n-C16:1) (periplasm)
   H2O + Phosphatidylethanolamine (dihexadec-9enoyl, n-C16:1) → 1-Acyl-sn-glycero-3-phosphoethanolamine (n-C16:1) + H+ + Hexadecenoate (n-C16:1)  (periplasm)

108. Lysophospholipase L1 (2-acylglycerophosphoethanolamine, n-C16:1) (periplasm)
   1-Acyl-sn-glycero-3-phosphoethanolamine (n-C16:1) + H2O → Sn-Glycero-3-phosphoethanolamine + H+ + Hexadecenoate (n-C16:1)  (periplasm)
   Genes: WP_062149893.1

109. Phospholipase A2 (phosphatidylethanolamine, n-C18:0) (periplasm)
   H2O + Phosphatidylethanolamine (dioctadecanoyl, n-C18:0) → 1-Acyl-sn-glycero-3-phosphoethanolamine (n-C18:0) + H+ + Octadecanoate (n-C18:0)  (periplasm)

110. Lysophospholipase L1 (2-acylglycerophosphoethanolamine, n-C18:0) (periplasm)
   1-Acyl-sn-glycero-3-phosphoethanolamine (n-C18:0) + H2O → Sn-Glycero-3-phosphoethanolamine + H+ + Octadecanoate (n-C18:0)  (periplasm)
   Genes: WP_062149893.1

111. Phospholipase A2 (phosphatidylethanolamine, n-C18:1) (periplasm)
   H2O + Phosphatidylethanolamine (dioctadec-11-enoyl, n-C18:1) → 1-Acyl-sn-glycero-3-phosphoethanolamine (n-C18:1) + H+ + Octadecenoate (n-C18:1)  (periplasm)

112. Lysophospholipase L1 (2-acylglycerophosphoethanolamine, n-C18:1) (periplasm)
   1-Acyl-sn-glycero-3-phosphoethanolamine (n-C18:1) + H2O → Sn-Glycero-3-phosphoethanolamine + H+ + Octadecenoate (n-C18:1)  (periplasm)
   Genes: WP_062149893.1

Genes: WP_062148738.1, WP_062155010.1, WP_062154190.1, WP_083991544.1, WP_062151749.1, WP_062153260.1, WP_062152378.1, WP_062154004.1, WP_062154252.1, WP_062151661.1, WP_062148491.1, WP_062148855.1, WP_062149893.1, WP_062148985.1, WP_062147445.1, WP_062154143.1